L-homocysteine biosynthesis in Echeneis naucrates

Class: Amino-acid biosynthesis. Proteins placed by automatic annotation (unreviewed entries).

Sub-pathway: L-homocysteine from S-adenosyl-L-homocysteine
Step 1 of 1: adenosylhomocysteinase (EC 3.13.2.1). Genes: ahcy (A0A665SWB2), LOC115043215 (A0A665U0C4), ahcyl1 (A0A665UVU1), ahcyl2b (A0A665WKH3), LOC115055963 (A0A665XBC5)
  S-adenosyl-L-homocysteine + H2O = L-homocysteine + adenosine [RHEA:21708]
